Lipoprotein biosynthesis (signal peptide cleavage) in Bradymonas sediminis

Class: Protein modification. Proteins placed by automatic annotation (unreviewed entries).

Other members. Genes: lspA (DN745_18990, A0A2Z4FRK4)
